L-phenylalanine degradation in Indibacter alkaliphilus LW1

Class: Amino-acid degradation. Proteins placed by automatic annotation (unreviewed entries).

Other members. Genes: A33Q_1993 (S2DIR5)
